Biosynthesis of type II polyketide products in Geobacillus sp. (strain Y4.1MC1)
Subsystem of Path2Models BMID000000140751, a genome-scale metabolic model of Geobacillus sp. (strain Y4.1MC1). It holds 1 reaction and 5 genes.
The model assigns no subsystems; reactions are grouped by the KEGG pathway of their KEGG reaction, so a group may be only a fragment of its pathway. Arrows are two-way because the pipeline did not curate directions.

- 2 H(+) + NADH(2-) + flavin mononucleotide <=> FMNH2 + NAD(+) in the intracellular. FMNH2:NAD+ oxidoreductase (EC 1.5.1.-, 1.5.1.29, 1.5.1.39, 1.5.1.41, 1.5.1.42), encoded by GY4MC1_0248 or GY4MC1_0886 or GY4MC1_2574 or MetaCyc_GHT2_1290_MONOMER or MetaCyc_GHT2_2402_MONOMER.

Genes: GY4MC1_0248, GY4MC1_0886, GY4MC1_2574, MetaCyc_GHT2_1290_MONOMER, MetaCyc_GHT2_2402_MONOMER